# Glycosylphosphatidylinositol (GPI)-anchor biosynthesis - Lathyrus oleraceus (garden pea)
KEGG pathway psat00563
Organism: Lathyrus oleraceus (garden pea) (Eukaryotes > Plants > Eudicots > Pea family)
Genes are placed on KEGG's reference pathway by orthology. The organism may not use every step.
Class: Metabolism > Glycan biosynthesis and metabolism

GPI-anchor biosynthesis, core oligosaccharide (module M00065, complete in this genome)
1) 1-Phosphatidyl-D-myo-inositol => (GlcNAc)1 (Ino-P)1. UDP-N-acetyl-D-glucosamine + 1-Phosphatidyl-D-myo-inositol <=> UDP + G00143 (R05916, EC 2.4.1.198). Catalysed by phosphatidylinositol N-acetylglucosaminyltransferase subunit A: 127087075, 127100415; phosphatidylinositol N-acetylglucosaminyltransferase subunit H: 127075608; phosphatidylinositol N-acetylglucosaminyltransferase subunit C: 127075175, 127075177; phosphatidylinositol N-acetylglucosaminyltransferase subunit Q: 127126390; phosphatidylinositol N-acetylglucosaminyltransferase subunit P: 127120729; dolichol phosphate-mannose biosynthesis regulatory protein: 127075027; phosphatidylinositol N-acetylglucosaminyltransferase subunit Y: 127076726.
2) (GlcNAc)1 (Ino-P)1 => (GlcN)1 (Ino-P)1. G00143 + H2O <=> G00144 + Acetate (R05917, EC 3.5.1.89). Catalysed by N-acetylglucosaminylphosphatidylinositol deacetylase: 127117894.
3) (GlcN)1 (Ino-P)1 => (GlcN)1 (Ino(acyl)-P)1. G00144 + Palmitoyl-CoA <=> G00145 + CoA (R05918, EC 2.3.-.-). Catalysed by glucosaminylphosphatidylinositol acyltransferase: 127075017.
4) (GlcN)1 (Ino(acyl)-P)1 => (GlcN)1 (Ino(acyl)-P)1 (Man)1. Dolichyl phosphate D-mannose + G00145 <=> Dolichyl phosphate + G00146 (R05919, EC 2.4.1.-). Catalysed by GPI mannosyltransferase 1 subunit M: 127075672; GPI mannosyltransferase 1 subunit X: 127075029, 127075036.
5) (GlcN)1 (Ino(acyl)-P)1 (Man)1 <=> (GlcN)1 (Ino(acyl)-P)1 (Man)2. G00146 + Dolichyl phosphate D-mannose <=> G13128 + Dolichyl phosphate (R12350, EC 2.4.1.-). Catalysed by GPI mannosyltransferase 2: 127105108.
6) (GlcN)1 (Ino(acyl)-P)1 (Man)2 <=> (GlcN)1 (Ino(acyl)-P)1 (Man)2 (EtN)1 (P)1. G13128 + Phosphatidylethanolamine <=> G00148 + 1,2-Diacyl-sn-glycerol (R12351, EC 2.7.-.-). Catalysed by GPI ethanolamine phosphate transferase 1: 127127977.
7) (GlcN)1 (Ino(acyl)-P)1 (Man)2 (EtN)1 (P)1 => (GlcN)1 (Ino(acyl)-P)1 (Man)3 (EtN)1 (P)1. Dolichyl phosphate D-mannose + G00148 <=> Dolichyl phosphate + G00149 (R05922, EC 2.4.1.-). Catalysed by GPI mannosyltransferase 3: 127073737.
8) (GlcN)1 (Ino(acyl)-P)1 (Man)3 (EtN)1 (P)1 => (GlcN)1 (Ino(acyl)-P)1 (Man)3 (EtN)2 (P)2. Phosphatidylethanolamine + G00149 <=> 1,2-Diacyl-sn-glycerol + G13044 (R08107, EC 2.7.-.-). Catalysed by GPI ethanolamine phosphate transferase 2/3 subunit F: 127084180; GPI ethanolamine phosphate transferase 3 subunit O: 127138753.
9) (GlcN)1 (Ino(acyl)-P)1 (Man)3 (EtN)2 (P)2 => (GlcN)1 (Ino(acyl)-P)1 (Man)3 (EtN)3 (P)3. Phosphatidylethanolamine + G13044 <=> 1,2-Diacyl-sn-glycerol + G13152 (R12702, EC 2.7.-.-). Catalysed by GPI ethanolamine phosphate transferase 2/3 subunit F: 127084180; ethanolamine phosphate transferase 2 subunit G: 127119223.

GPI-anchor remodeling (module M00983, partly present)
1) C22970 => C22971. C22970 + H2O <=> C22971 + Hexadecanoic acid (R13398, EC 3.-.-.-). Catalysed by GPI inositol-deacylase: 127128024.
2) C22971 => C22963. C22971 + H2O <=> C22963 + Ethanolamine phosphate (R13399, EC 3.1.-.-). Catalysed by ethanolamine phosphate phosphodiesterase: 127076182, 127076288.
3) C22963 => C22964. C22963 + H2O <=> C22964 + Unsaturated fatty acid (R13394, EC 3.1.1.-). Catalysed by post-GPI attachment to proteins factor 3: 127128322, 127130286.
4) C22964 => C22965. Reaction R13396. No gene is listed for this step.

Further reactions
(GlcN)1 (Ino(acyl)-P)1 (Man)4 (EtN)1 (P)1 + Phosphatidylethanolamine => (GlcN)1 (Ino(acyl)-P)1 (Man)4 (EtN)2 (P)2. Phosphatidylethanolamine + G00140 <=> 1,2-Diacyl-sn-glycerol + G00141 (R05923, EC 2.7.-.-). Catalysed by GPI ethanolamine phosphate transferase 2/3 subunit F: 127084180; GPI ethanolamine phosphate transferase 3 subunit O: 127138753.
(GlcN)1 (Ino(acyl)-P)1 (Man)4 (EtN)2 (P)2 + Phosphatidylethanolamine => (GlcN)1 (Ino(acyl)-P)1 (Man)4 (EtN)3 (P)3. Phosphatidylethanolamine + G00141 <=> 1,2-Diacyl-sn-glycerol + G00151 (R05924, EC 2.7.-.-). Catalysed by GPI ethanolamine phosphate transferase 2/3 subunit F: 127084180; ethanolamine phosphate transferase 2 subunit G: 127119223.
C22972 => Hexadecanoic acid + C22966. C22972 + H2O <=> C22966 + Hexadecanoic acid (R12687, EC 3.-.-.-). Catalysed by GPI inositol-deacylase: 127128024.

Other genes on the map
127119075: uncharacterized protein LOC127119075 isoform X1 [K05289]
127092248: uncharacterized protein LOC127092248 [K05290]
127127773: uncharacterized protein LOC127127773 isoform X1 [K05291]
127076516: uncharacterized protein LOC127076516 isoform X1 [K05292]
127074078: uncharacterized protein LOC127074078 isoform X1 [K05293]
127123497: uncharacterized protein LOC127123497 [K05293]

Modules complete in this genome
GPI-anchor biosynthesis, core oligosaccharide (M00065)
